Organism: Solanum tuberosum
Source: MapMan bin assignment (Mercator4 v7, UniTato)

Genes assigned to this bin (1):
- Soltu.DM.01G001820

MapMan bin: 15 > 4 > 1 > 2 > 5
Identifier: 15.4.1.2.5
Parent bin: RNA processing > mRNA modification > RNA 5'-end processing > RNA-dependent RNase P complex
